Organism: Brassica rapa
Source: MapMan bin assignment (PLAZA 5.0)

Genes assigned to this bin (2):
- BraA10t44773Z
- BraA03t09794Z

MapMan bin: Protein homeostasis > ubiquitin-proteasome system > ubiquitin-fold protein conjugation > ubiquitin conjugation (ubiquitylation) > ubiquitin-ligase E3 activities > RBR-type E3 ligase activities > E3 ubiquitin ligase (RBR-Helicase)
Identifier: 19.2.2.1.4.4.3
Parent bin: Protein homeostasis > ubiquitin-proteasome system > ubiquitin-fold protein conjugation > ubiquitin conjugation (ubiquitylation) > ubiquitin-ligase E3 activities > RBR-type E3 ligase activities
